Organism: Tessaracoccus flavus. Proteins placed by automatic annotation (unreviewed entries).

Sub-pathway: heme O from protoheme
Step 1 of 1: heme o synthase (EC 2.5.1.141). Genes: ctaB (RPIT_04300, A0A1Q2CDD9)
  heme b + (2E,6E)-farnesyl diphosphate + H2O = Fe(II)-heme o + diphosphate [RHEA:28070]

Pathway: heme O biosynthesis (porphyrin-containing compound metabolism) in Tessaracoccus flavus.
